Photobacterium_phosphoreum_MAG_03__testmultiplegenomes_RAST_fbamodel_SEED_model (TheMEMOLab/SalmonMicrobialGenomeAtlas_SMGA): Fatty Acid Degradation
Organism: Photobacterium phosphoreum
12 reactions and 12 genes.
The model file names no subsystems; reactions are grouped by the subsystem or pathway that their identifiers have in BiGG, VMH, KEGG or MetaCyc, so a group may be only a fragment of its pathway.

1. Acetyl-CoA:acetyl-CoA C-acetyltransferase, EC 2.3.1.9
   2 Acetyl-CoA => CoA + Acetoacetyl-CoA  (cytosol_0)
   Genes: Photobacterium_phosphoreum_MAG_03__testmultiplegenomes.RAST.CDS.1708 or (Photobacterium_phosphoreum_MAG_03__testmultiplegenomes.RAST.CDS.361 or Photobacterium_phosphoreum_MAG_03__testmultiplegenomes.RAST.CDS.360 or Photobacterium_phosphoreum_MAG_03__testmultiplegenomes.RAST.CDS.1708 or Photobacterium_phosphoreum_MAG_03__testmultiplegenomes.RAST.CDS.3329 or Photobacterium_phosphoreum_MAG_03__testmultiplegenomes.RAST.CDS.1865)

2. (S)-3-Hydroxybutanoyl-CoA:NAD+ oxidoreductase, EC 1.1.1.211, 1.1.1.35
   NAD + (S)-3-Hydroxybutyryl-CoA <=> NADH + H+ + Acetoacetyl-CoA  (cytosol_0)
   Genes: (Photobacterium_phosphoreum_MAG_03__testmultiplegenomes.RAST.CDS.359 or Photobacterium_phosphoreum_MAG_03__testmultiplegenomes.RAST.CDS.257 or Photobacterium_phosphoreum_MAG_03__testmultiplegenomes.RAST.CDS.1864 or Photobacterium_phosphoreum_MAG_03__testmultiplegenomes.RAST.CDS.3330) or (Photobacterium_phosphoreum_MAG_03__testmultiplegenomes.RAST.CDS.3330 or Photobacterium_phosphoreum_MAG_03__testmultiplegenomes.RAST.CDS.257 or Photobacterium_phosphoreum_MAG_03__testmultiplegenomes.RAST.CDS.1864 or Photobacterium_phosphoreum_MAG_03__testmultiplegenomes.RAST.CDS.359)

3. (S)-3-Hydroxybutanoyl-CoA hydro-lyase, EC 4.2.1.-, 4.2.1.17, 4.2.1.55
   (S)-3-Hydroxybutyryl-CoA => H2O + Crotonyl-CoA  (cytosol_0)
   Genes: Photobacterium_phosphoreum_MAG_03__testmultiplegenomes.RAST.CDS.3330 or Photobacterium_phosphoreum_MAG_03__testmultiplegenomes.RAST.CDS.1864 or Photobacterium_phosphoreum_MAG_03__testmultiplegenomes.RAST.CDS.257 or Photobacterium_phosphoreum_MAG_03__testmultiplegenomes.RAST.CDS.359

4. Butanoyl-CoA:oxygen 2-oxidoreductase, EC 1.3.3.6, 1.3.8.1, 1.3.99.-
   Crotonyl-CoA + FADH2 => FAD + H+ + Butyryl-CoA  (cytosol_0)
   Genes: Photobacterium_phosphoreum_MAG_03__testmultiplegenomes.RAST.CDS.3589

5. Octanoyl-CoA:oxygen 2-oxidoreductase, EC 1.3.3.6, 1.3.99.-, 1.3.99.13
   FAD + H+ + Octanoyl-CoA <=> FADH2 + (2E)-Octenoyl-CoA  (cytosol_0)
   Genes: Photobacterium_phosphoreum_MAG_03__testmultiplegenomes.RAST.CDS.3589 or (Photobacterium_phosphoreum_MAG_03__testmultiplegenomes.RAST.CDS.66 or Photobacterium_phosphoreum_MAG_03__testmultiplegenomes.RAST.CDS.4400)

6. Lauroyl-CoA:(acceptor) 2,3-oxidoreductase, EC 1.3.3.6, 1.3.99.-, 1.3.99.13
   FAD + H+ + Lauroyl-CoA <=> FADH2 + (2E)-Dodecenoyl-CoA  (cytosol_0)
   Genes: Photobacterium_phosphoreum_MAG_03__testmultiplegenomes.RAST.CDS.3589

7. Decanoyl-CoA:(acceptor) 2,3-oxidoreductase, EC 1.3.3.6, 1.3.99.-, 1.3.99.13
   FAD + H+ + Decanoyl-CoA <=> FADH2 + (2E)-Decenoyl-CoA  (cytosol_0)
   Genes: Photobacterium_phosphoreum_MAG_03__testmultiplegenomes.RAST.CDS.3589 or (Photobacterium_phosphoreum_MAG_03__testmultiplegenomes.RAST.CDS.4400 or Photobacterium_phosphoreum_MAG_03__testmultiplegenomes.RAST.CDS.66)

8. Glutaryl-CoA:(acceptor) 2,3-oxidoreductase (decarboxylating), EC 1.3.99.7
   FAD + H+ + Glutaryl-CoA => CO2 + Crotonyl-CoA + FADH2  (cytosol_0)
   Genes: Photobacterium_phosphoreum_MAG_03__testmultiplegenomes.RAST.CDS.3589

9. Tetradecanoyl-CoA:(acceptor) 2,3-oxidoreductase, EC 1.3.3.6, 1.3.99.-, 1.3.99.13
   FAD + H+ + Myristoyl-CoA <=> FADH2 + (2E)-Tetradecenoyl-CoA  (cytosol_0)
   Genes: Photobacterium_phosphoreum_MAG_03__testmultiplegenomes.RAST.CDS.3589 or (Photobacterium_phosphoreum_MAG_03__testmultiplegenomes.RAST.CDS.4400 or Photobacterium_phosphoreum_MAG_03__testmultiplegenomes.RAST.CDS.66)

10. (S)-3-Hydroxybutanoyl-CoA 3-epimerase, EC 5.1.2.3
   (S)-3-Hydroxybutyryl-CoA <=> (R)-3-Hydroxybutanoyl-CoA  (cytosol_0)
   Genes: Photobacterium_phosphoreum_MAG_03__testmultiplegenomes.RAST.CDS.257 or Photobacterium_phosphoreum_MAG_03__testmultiplegenomes.RAST.CDS.1864 or Photobacterium_phosphoreum_MAG_03__testmultiplegenomes.RAST.CDS.359 or Photobacterium_phosphoreum_MAG_03__testmultiplegenomes.RAST.CDS.3330

11. Palmitoyl-CoA:oxygen 2-oxidoreductase, EC 1.3.3.6, 1.3.8.9, 1.3.99.-
   FAD + H+ + Palmitoyl-CoA <=> FADH2 + (2E)-Hexadecenoyl-CoA  (cytosol_0)
   Genes: Photobacterium_phosphoreum_MAG_03__testmultiplegenomes.RAST.CDS.3589 or (Photobacterium_phosphoreum_MAG_03__testmultiplegenomes.RAST.CDS.4400 or Photobacterium_phosphoreum_MAG_03__testmultiplegenomes.RAST.CDS.66)

12. Hexanoyl-CoA:(acceptor) 2,3-oxidoreductase, EC 1.3.3.6, 1.3.8.1, 1.3.99.-
   FAD + H+ + Hexanoyl-CoA <=> FADH2 + (2E)-Hexenoyl-CoA  (cytosol_0)
   Genes: Photobacterium_phosphoreum_MAG_03__testmultiplegenomes.RAST.CDS.3589 or (Photobacterium_phosphoreum_MAG_03__testmultiplegenomes.RAST.CDS.66 or Photobacterium_phosphoreum_MAG_03__testmultiplegenomes.RAST.CDS.4400)